Arginine biosynthesis - Streptomyces solicathayae
KEGG pathway ssli00220
Organism: Streptomyces solicathayae (Prokaryotes > Bacteria > Actinomycetota > Streptomyces)
Derived from the reference map by orthology, which does not show that the pathway is active here.
Only part of this genome's gene assignments is listed here.
Class: Metabolism > Amino acid metabolism

Ornithine-ammonia cycle (module M00978, complete in this genome)
1) Ammonia => L-Glutamine. Reaction R00253.
2) L-Glutamine => Carbamoyl phosphate. 2 ATP + L-Glutamine + HCO3- + H2O <=> 2 ADP + Orthophosphate + L-Glutamate + Carbamoyl phosphate (R00575, EC 6.3.5.5). Catalysed by carbamoyl-phosphate synthase large subunit: carB (R2D22_30735); carbamoyl-phosphate synthase small subunit: carA (R2D22_30730).
3) Carbamoyl phosphate => L-Citrulline. Carbamoyl phosphate + L-Ornithine <=> Orthophosphate + L-Citrulline (R01398, EC 2.1.3.3). Catalysed by ornithine carbamoyltransferase: argF (R2D22_09070).
4) L-Citrulline => N-(L-Arginino)succinate. ATP + L-Citrulline + L-Aspartate <=> AMP + Diphosphate + N-(L-Arginino)succinate (R01954, EC 6.3.4.5). Catalysed by argininosuccinate synthase: argG (R2D22_05780).
5) N-(L-Arginino)succinate => L-Arginine. N-(L-Arginino)succinate <=> Fumarate + L-Arginine (R01086, EC 4.3.2.1). Catalysed by argininosuccinate lyase: argH (R2D22_30245).
6) L-Arginine => CO2 + Ammonia. Reaction R13308.

Further reactions
* N-Acetyl-L-glutamate => N-Acetyl-L-glutamate 5-phosphate. ATP + N-Acetyl-L-glutamate <=> ADP + N-Acetyl-L-glutamate 5-phosphate (R02649, EC 2.7.2.8). Catalysed by acetylglutamate kinase: argB (R2D22_30220).
* N-Acetyl-L-glutamate 5-phosphate => N-Acetyl-L-glutamate 5-semialdehyde. N-Acetyl-L-glutamate 5-semialdehyde + Orthophosphate + NADP+ <=> N-Acetyl-L-glutamate 5-phosphate + NADPH + H+ (R03443, EC 1.2.1.38). Catalysed by N-acetyl-gamma-glutamyl-phosphate reductase: argC (R2D22_30210).
* L-Arginine => L-Ornithine + Urea. L-Arginine + H2O <=> L-Ornithine + Urea (R00551, EC 3.5.3.1). Catalysed by arginase: R2D22_00490.
* L-Glutamine => Ammonia. L-Glutamine + H2O <=> L-Glutamate + Ammonia (R00256, EC 3.5.1.2, 6.3.5.5). Catalysed by carbamoyl-phosphate synthase large subunit: carB; carbamoyl-phosphate synthase small subunit: carA; phosphoribosylformylglycinamidine synthase subunit PurQ / glutaminase: purQ (R2D22_19435).
* Urea => Ammonia + HCO3-. Urea + 2 H2O <=> HCO3- + 2 Ammonia (R13420, EC 3.5.1.5). Catalysed by urease subunit gamma/beta: ureA (R2D22_07775), ureA (R2D22_11050).
* 2-Oxoglutarate => L-Glutamate. L-Aspartate + 2-Oxoglutarate <=> Oxaloacetate + L-Glutamate (R00355, EC 2.6.1.1). Catalysed by aspartate aminotransferase: R2D22_15350.

Modules complete in this genome
* Ornithine biosynthesis, glutamate => ornithine (M00028)
* Arginine biosynthesis, ornithine => arginine (M00844)
* Ornithine-ammonia cycle (M00978)
